Organism: Clostridium saccharobutylicum DSM 13864. Proteins placed by automatic annotation (unreviewed entries).

Sub-pathway: (S)-dihydroorotate from bicarbonate
Step 1 of 3: carbamoyl-phosphate synthase (glutamine-hydrolyzing) (EC 6.3.5.5); glutaminase (EC 3.5.1.2). Genes: carA (CLSA_c00430, U5MN50)
  hydrogencarbonate + L-glutamine + 2 ATP + H2O = carbamoyl phosphate + L-glutamate + 2 ADP + phosphate + 2 H(+) [RHEA:18633]
  L-glutamine + H2O = L-glutamate + NH4(+) [RHEA:15889]
Step 1 of 3: carbamoyl-phosphate synthase (glutamine-hydrolyzing) (EC 6.3.5.5); carbamoyl-phosphate synthase (ammonia) (EC 6.3.4.16). Genes: carB (CLSA_c00440, U5MNW0)
  hydrogencarbonate + L-glutamine + 2 ATP + H2O = carbamoyl phosphate + L-glutamate + 2 ADP + phosphate + 2 H(+) [RHEA:18633]
  hydrogencarbonate + NH4(+) + 2 ATP = carbamoyl phosphate + 2 ADP + phosphate + 2 H(+) [RHEA:18029]
Step 2 of 3: aspartate carbamoyltransferase (EC 2.1.3.2). Genes: pyrB (CLSA_c12450, U5MNZ5)
  carbamoyl phosphate + L-aspartate = N-carbamoyl-L-aspartate + phosphate + H(+) [RHEA:20013]
Step 3 of 3: dihydroorotase (EC 3.5.2.3). Genes: pyrC (CLSA_c12470, U5MNS9)
  (S)-dihydroorotate + H2O = N-carbamoyl-L-aspartate + H(+) [RHEA:24296]

Sub-pathway: orotate from (S)-dihydroorotate (NAD(+) route)
Step 1 of 1: dihydroorotate dehydrogenase (NAD(+)) (EC 1.3.1.14). Genes: pyrD (CLSA_c12500, U5MNZ9)
  (S)-dihydroorotate + NAD(+) = orotate + NADH + H(+) [RHEA:13513]
  (S)-dihydroorotate + A = orotate + AH2 [RHEA:18073]

Sub-pathway: UMP from orotate
Step 1 of 2: orotate phosphoribosyltransferase (EC 2.4.2.10). Genes: pyrE (CLSA_c12510, U5MN71)
  orotidine 5'-phosphate + diphosphate = orotate + 5-phospho-alpha-D-ribose 1-diphosphate [RHEA:10380]
Step 2 of 2: orotidine-5'-phosphate decarboxylase (EC 4.1.1.23). Genes: pyrF (CLSA_c12480, U5MRF1)
  orotidine 5'-phosphate + H(+) = UMP + CO2 [RHEA:11596]

Not placed at a step:
Other members. Genes: pyrK (CLSA_c12490, U5MS27)

Pathway: UMP biosynthesis via de novo pathway (pyrimidine metabolism) in Clostridium saccharobutylicum DSM 13864.
